Amino Acid Metabolism in Demetria terragena DSM 11295
Subsystem of EMBL GEMs Demetria terragena DSM 11295, a genome-scale metabolic model of Demetria terragena DSM 11295. It holds 4 reactions and 6 genes.
The model file names no subsystems; reactions are grouped by the subsystem or pathway that their identifiers have in BiGG, VMH, KEGG or MetaCyc, so a group may be only a fragment of its pathway.

1. L-alanine dehydrogenase, EC 1.4.1.1
   L-Alanine + H2O + Nicotinamide adenine dinucleotide => H+ + Nicotinamide adenine dinucleotide - reduced + Ammonium + Pyruvate  (cytosol)
   Genes: WP_018155872.1

2. Pyridoxal-5-phosphate synthase
   Glyceraldehyde 3-phosphate + L-Glutamine + Alpha-D-Ribose 5-phosphate => L-Glutamate + H+ + 3 H2O + Phosphate + Pyridoxal 5'-phosphate  (cytosol)
   Genes: WP_018155925.1 and WP_018155931.1

3. Ornithine transacetylase, EC 2.3.1.35
   N2-Acetyl-L-ornithine + L-Glutamate <=> N-Acetyl-L-glutamate + Ornithine  (cytosol)
   Genes: WP_018155209.1 or WP_018155222.1

4. PUTA3, EC 1.2.1.88
   L-Glutamate 5-semialdehyde + H2O + Nicotinamide adenine dinucleotide => L-Glutamate + 2 H+ + Nicotinamide adenine dinucleotide - reduced  (cytosol)
   Genes: WP_018155565.1